Lipoprotein biosynthesis (signal peptide cleavage) in Bifidobacterium simiarum

Class: Protein modification. Proteins placed by automatic annotation (unreviewed entries).

Other members. Genes: lspA (CSQ87_01075, A0A2M9HH75)
